KBase model GCF_001011155.1: Lipopolysaccharide biosynthesis
Organism: Hoeflea sp. IMCC20628
18 reactions and 9 genes.
The model file names no subsystems; reactions are grouped by the subsystem or pathway that their identifiers have in BiGG, VMH, KEGG or MetaCyc, so a group may be only a fragment of its pathway.

1. phosphoenolpyruvate:D-arabinose-5-phosphate C-(1-carboxyvinyl)transferase (phosphate-hydrolysing, 2-carboxy-2-oxoethyl-forming) (rxn02331_c0), EC 2.5.1.55, 4.1.2.16
   H2O + Phosphoenolpyruvate + D-Arabinose5-phosphate -> Phosphate + 3-Deoxy-D-manno-octulosonate8-phosphate  (cytosol)
   Genes: IMCC20628_RS10305

2. 3-Deoxy-D-manno-octulosonate-8-phosphate 8-phosphohydrolase (rxn02404_c0), EC 3.1.3.45
   H2O + 3-Deoxy-D-manno-octulosonate8-phosphate -> Phosphate + KDO  (cytosol)

3. CTP:3-deoxy-D-manno-octulosonate cytidylyltransferase (rxn02405_c0), EC 2.7.7.38
   CTP + KDO -> PPi + H+ + CMP-KDO  (cytosol)
   Genes: IMCC20628_RS20085

4. CMP-3-deoxy-D-manno-oct-2-ulosonate:(KDO)-lipid IVA 3-deoxy-D-manno-oct-2-ulosonate transferase (rxn03439_c0), EC 2.4.99.13
   CMP-KDO + KDO-lipid IV(A) <-> CMP + H+ + kdo2-lipid iva  (cytosol)
   Genes: IMCC20628_RS14885

5. Endotoxin Synthesis (lauroyl transferase) (rxn06865_c0), EC 2.3.1.-, 2.3.1.241
   kdo2-lipid iva + Dodecanoyl-ACP -> Lauroyl-KDO2-lipid IV(A) + ACP  (cytosol)
   Genes: IMCC20628_RS05290

6. Endotoxin Synthesis (myristoyl transferase) (rxn06848_c0), EC 2.3.1.-
   Lauroyl-KDO2-lipid IV(A) + Myristoyl-ACP -> kdo2-lipid a + ACP  (cytosol)

7. CMP-3-deoxy-D-manno-oct-2-ulosonate:lipid IVA 3-deoxy-D-manno-oct-2-ulosonate transferase (rxn03182_c0), EC 2.4.99.12
   CMP-KDO + Lipid IV(A) <-> CMP + H+ + KDO-lipid IV(A)  (cytosol)
   Genes: IMCC20628_RS14885

8. (R)-3-Hydroxytetradecanoly-[acyl-carrier-protein]:UDP-N-acetyl-glucosamine 3-O-(3-hydroxytetradecanoyl)transferase (rxn06729_c0), EC 2.3.1.129
   UDP-N-acetylglucosamine + H+ + HMA -> UDP-3-O-(beta-hydroxymyristoyl)-N-acetylglucosamine + ACP  (cytosol)
   Genes: IMCC20628_RS10445

9. UDP-3-O-[(3R)-3-hydroxymyristoyl]-N-acetylglucosamine amidohydrolase (rxn03146_c0), EC 3.5.1.108
   H2O + UDP-3-O-(beta-hydroxymyristoyl)-N-acetylglucosamine <-> Acetate + UDP-3-O-(beta-hydroxymyristoyl)-D-glucosamine  (cytosol)
   Genes: IMCC20628_RS04375

10. (3R)-3-hydroxymyristoyl-[acyl-carrier protein]:UDP-3-O-[(3R)-3-hydroxymyristoyl]-alpha-D-glucosamine N-acetyltransferase (rxn06723_c0), EC 2.3.1.191
   UDP-3-O-(beta-hydroxymyristoyl)-D-glucosamine + HMA -> UDP-2,3-bis(3-hydroxytetradecanoyl)glucosamine + ACP  (cytosol)
   Genes: IMCC20628_RS10455

11. UDP-2,3-bis(3-hydroxytetradecanoyl)glucosamine:2,3-bis-(3-hydroxytetradecanoyl)-alpha-D-glucosaminyl-1-phosphate 2,3-bis(3-hydroxytetradecanoyl)-glucosaminyltransferase (rxn03159_c0), EC 2.4.1.182
   UDP-2,3-bis(3-hydroxytetradecanoyl)glucosamine + Lipid X <-> UDP + Lipid A disaccharide  (cytosol)
   Genes: IMCC20628_RS10435

12. ATP:2,3,2',3'-tetrakis(3-hydroxytetradecanoyl)-D-glucosaminyl-beta-D-1,6-glucosaminyl-alpha-phosphate 4-O'-phosphotransferase (rxn03181_c0), EC 2.7.1.130
   ATP + Lipid A disaccharide <-> ADP + H+ + Lipid IV(A)  (cytosol)
   Genes: IMCC20628_RS14880

13. UDP-2,3-bis[(3R)-3-hydroxymyristoyl]-alpha-D-glucosamine 2,3-bis[(3R)-3-hydroxymyristoyl]-beta-D-glucosaminyl 1-phosphate phosphohydrolase (rxn03130_c0), EC 3.6.1.54
   H2O + UDP-2,3-bis(3-hydroxytetradecanoyl)glucosamine -> 2 H+ + UMP + Lipid X  (cytosol)

14. D-glycero-beta-D-manno-heptose-7-phosphate aldose-ketose-isomerase (rxn03917_c0), EC 5.3.1.28
   Sedoheptulose7-phosphate -> D-Glycero-D-manno-heptose7-phosphate  (cytosol)

15. ATP:D-glycero-beta-D-manno-heptose 7-phosphate 1-phosphotransferase (rxn03918_c0), EC 2.7.1.167
   ATP + D-Glycero-D-manno-heptose7-phosphate -> ADP + H+ + D-Glycero-D-manno-heptose1-7-bisphosphate  (cytosol)

16. D-glycero-beta-D-manno-heptose 1,7-bisphosphate 7-phosphohydrolase (rxn03919_c0), EC 3.1.3.82
   H2O + D-Glycero-D-manno-heptose1-7-bisphosphate -> Phosphate + D-Glycero-D-manno-heptose1-phosphate  (cytosol)

17. ATP:D-glycero-beta-D-manno-heptose 1-phosphate adenylyltransferase (rxn03916_c0), EC 2.7.7.70
   ATP + D-Glycero-D-manno-heptose1-phosphate -> PPi + ADP-D-glycero-D-manno-heptose  (cytosol)

18. ADP-D-glycero-D-manno-heptose 6-epimerase (rxn03511_c0), EC 5.1.3.20
   ADP-D-glycero-D-manno-heptose -> ADP-L-glycero-D-manno-heptose  (cytosol)